L-histidine degradation into L-glutamate in Heterorhabditis bacteriophora

Class: Amino-acid degradation. Proteins placed by automatic annotation (unreviewed entries).

Sub-pathway: N-formimidoyl-L-glutamate from L-histidine
Step 3 of 3: imidazolonepropionase (EC 3.5.2.7). Genes: A0A1I7XSM4
  4-imidazolone-5-propanoate + H2O = N-formimidoyl-L-glutamate [RHEA:23660]

Not placed at a step:
Other members. Genes: A0A1I7XRZ9
